Glycerophospholipid metabolism in Azohydromonas lata NBRC 102462 (part 2 of 2)
Subsystem of EMBL GEMs Azohydromonas lata NBRC 102462, a genome-scale metabolic model of Azohydromonas lata NBRC 102462. It holds 175 reactions and 22 genes.
The model file names no subsystems; reactions are grouped by the subsystem or pathway that their identifiers have in BiGG, VMH, KEGG or MetaCyc, so a group may be only a fragment of its pathway.

- H2O + Phosphatidylglycerophosphate (didodecanoyl, n-C12:0) -> Phosphatidylglycerol (didodecanoyl, n-C12:0) + Phosphate in the periplasm. Phosphatidylglycerol phosphate phosphatase (periplasm, n-C14:0) (EC 3.1.3.27), encoded by WP_066330786.1.
- 2 Phosphatidylglycerol (didodecanoyl, n-C12:0) <-> Cardiolipin (tetradodecanoyl, n-C12:0) + Glycerol in the periplasm. Cardiolipin synthase (periplasmic, n-C12:0), encoded by WP_066333519.1 or WP_066335353.1 or WP_084267681.1.
- Cardiolipin (tetradodecanoyl, n-C12:0) + H2O -> H+ + 1,2-didodecanoyl-sn-glycerol 3-phosphate + Phosphatidylglycerol (didodecanoyl, n-C12:0) in the periplasm. Cardiolipin hydrolase (periplasm, n-C12:0), no gene assigned.
- H2O + 1,2-didodecanoyl-sn-glycerol 3-phosphate -> 2-dodecanoyl-sn-glycerol 3-phosphate + Dodecanoate (n-C12:0) in the periplasm. Phospholipase A1 (phosphatidate, n-C12:0) (periplasm) (EC 3.1.1.32), encoded by WP_084267963.1.
- H2O + 1,2-didodecanoyl-sn-glycerol 3-phosphate -> 1-dodecanoyl-sn-glycerol 3-phosphate + Dodecanoate (n-C12:0) + H+ in the periplasm. Phospholipase A2 (phosphatidate, n-C12:0) (periplasm) (EC 3.1.1.4), encoded by WP_084267963.1.
- 1-dodecanoyl-sn-glycerol 3-phosphate + H2O -> Dodecanoate (n-C12:0) + Glycerol 3-phosphate + H+ in the periplasm. Lysophospholipase L1 (2-acylglycerophosphotidate, n-C12:0) (periplasm) (EC 3.1.1.5), encoded by WP_066334342.1.
- H2O + Phosphatidylglycerol (didodecanoyl, n-C12:0) -> 2-Acyl-sn-glycero-3-phosphoglycerol (n-C12:0) + Dodecanoate (n-C12:0) + H+ in the periplasm. Phospholipase A1 (phosphatidylglycerol, n-C12:0) (periplasm), encoded by WP_084267963.1.
- H2O + Phosphatidylglycerol (didodecanoyl, n-C12:0) -> 1-Acyl-sn-glycero-3-phosphoglycerol (n-C12:0) + Dodecanoate (n-C12:0) + H+ in the periplasm. Phospholipase A2 (phosphatidylglycerol, n-C12:0) (periplasm), encoded by WP_084267963.1.
- 1-Acyl-sn-glycero-3-phosphoglycerol (n-C12:0) + H2O -> Dodecanoate (n-C12:0) + Glycerophosphoglycerol + H+ in the periplasm. Lysophospholipase L1 (2-acylglycerophosphoglycerol, n-C12:0) (periplasm), encoded by WP_066334342.1.
- Glycerophosphoglycerol + H2O -> Glycerol + Glycerol 3-phosphate + H+ in the periplasm. Glycerophosphodiester phosphodiesterase (Glycerophosphoglycerol) (EC 3.1.4.46), no gene assigned.
- 2 Phosphatidylglycerol (ditetradecanoyl, n-C14:0) <-> Cardiolipin (tetratetradecanoyl, n-C14:0) + Glycerol in the periplasm. Cardiolipin synthase (periplasmic, n-C14:0), encoded by WP_066333519.1 or WP_066335353.1 or WP_084267681.1.
- Cardiolipin (tetratetradecanoyl, n-C14:0) + H2O -> H+ + 1,2-ditetradecanoyl-sn-glycerol 3-phosphate + Phosphatidylglycerol (ditetradecanoyl, n-C14:0) in the periplasm. Cardiolipin hydrolase (periplasm, n-C14:0), no gene assigned.
- H2O + 1,2-ditetradecanoyl-sn-glycerol 3-phosphate -> 2-tetradecanoyl-sn-glycerol 3-phosphate + Tetradecanoate (n-C14:0) in the periplasm. Phospholipase A1 (phosphatidate, n-C14:0) (periplasm) (EC 3.1.1.32), encoded by WP_084267963.1.
- H2O + 1,2-ditetradecanoyl-sn-glycerol 3-phosphate -> 1-tetradecanoyl-sn-glycerol 3-phosphate + H+ + Tetradecanoate (n-C14:0) in the periplasm. Phospholipase A2 (phosphatidate, n-C14:0) (periplasm) (EC 3.1.1.4), encoded by WP_084267963.1.
- 1-tetradecanoyl-sn-glycerol 3-phosphate + H2O -> Glycerol 3-phosphate + H+ + Tetradecanoate (n-C14:0) in the periplasm. Lysophospholipase L1 (2-acylglycerophosphotidate, n-C14:0) (periplasm) (EC 3.1.1.5), encoded by WP_066334342.1.
- H2O + Phosphatidylglycerol (ditetradecanoyl, n-C14:0) -> 2-Acyl-sn-glycero-3-phosphoglycerol (n-C14:0) + H+ + Tetradecanoate (n-C14:0) in the periplasm. Phospholipase A1 (phosphatidylglycerol, n-C14:0) (periplasm), encoded by WP_084267963.1.
- H2O + Phosphatidylglycerol (ditetradecanoyl, n-C14:0) -> 1-Acyl-sn-glycero-3-phosphoglycerol (n-C14:0) + H+ + Tetradecanoate (n-C14:0) in the periplasm. Phospholipase A2 (phosphatidylglycerol, n-C14:0) (periplasm), encoded by WP_084267963.1.
- 1-Acyl-sn-glycero-3-phosphoglycerol (n-C14:0) + H2O -> Glycerophosphoglycerol + H+ + Tetradecanoate (n-C14:0) in the periplasm. Lysophospholipase L1 (2-acylglycerophosphoglycerol, n-C14:0) (periplasm), encoded by WP_066334342.1.
- 2 Phosphatidylglycerol (ditetradec-7-enoyl, n-C14:1) <-> Cardiolipin (tetratetradec-7-enoyl, n-C14:1) + Glycerol in the periplasm. Cardiolipin synthase (periplasmic, n-C14:1), encoded by WP_066333519.1 or WP_066335353.1 or WP_084267681.1.
- Cardiolipin (tetratetradec-7-enoyl, n-C14:1) + H2O -> H+ + 1,2-ditetradec-7-enoyl-sn-glycerol 3-phosphate + Phosphatidylglycerol (ditetradec-7-enoyl, n-C14:1) in the periplasm. Cardiolipin hydrolase (periplasm, n-C14:1), no gene assigned.
- H2O + 1,2-ditetradec-7-enoyl-sn-glycerol 3-phosphate -> 2-tetradec-7-enoyl-sn-glycerol 3-phosphate + Tetradecenoate (n-C14:1) in the periplasm. Phospholipase A1 (phosphatidate, n-C14:1) (periplasm) (EC 3.1.1.32), encoded by WP_084267963.1.
- H2O + 1,2-ditetradec-7-enoyl-sn-glycerol 3-phosphate -> 1-tetradec-7-enoyl-sn-glycerol 3-phosphate + H+ + Tetradecenoate (n-C14:1) in the periplasm. Phospholipase A2 (phosphatidate, n-C14:1) (periplasm) (EC 3.1.1.4), encoded by WP_084267963.1.
- 1-tetradec-7-enoyl-sn-glycerol 3-phosphate + H2O -> Glycerol 3-phosphate + H+ + Tetradecenoate (n-C14:1) in the periplasm. Lysophospholipase L1 (2-acylglycerophosphotidate, n-C14:1) (periplasm) (EC 3.1.1.5), encoded by WP_066334342.1.
- H2O + Phosphatidylglycerol (ditetradec-7-enoyl, n-C14:1) -> 2-Acyl-sn-glycero-3-phosphoglycerol (n-C14:1) + H+ + Tetradecenoate (n-C14:1) in the periplasm. Phospholipase A1 (phosphatidylglycerol, n-C14:1) (periplasm), encoded by WP_084267963.1.
- H2O + Phosphatidylglycerol (ditetradec-7-enoyl, n-C14:1) -> 1-Acyl-sn-glycero-3-phosphoglycerol (n-C14:1) + H+ + Tetradecenoate (n-C14:1) in the periplasm. Phospholipase A2 (phosphatidylglycerol, n-C14:1) (periplasm), encoded by WP_084267963.1.
- 1-Acyl-sn-glycero-3-phosphoglycerol (n-C14:1) + H2O -> Glycerophosphoglycerol + H+ + Tetradecenoate (n-C14:1) in the periplasm. Lysophospholipase L1 (2-acylglycerophosphoglycerol, n-C14:1) (periplasm), encoded by WP_066334342.1.
- 2 Phosphatidylglycerol (dihexadecanoyl, n-C16:0) <-> Cardiolipin (tetrahexadecanoyl, n-C16:0) + Glycerol in the periplasm. Cardiolipin synthase (periplasmic, n-C16:0), encoded by WP_066333519.1 or WP_066335353.1 or WP_084267681.1.
- Cardiolipin (tetrahexadecanoyl, n-C16:0) + H2O -> H+ + 1,2-dihexadecanoyl-sn-glycerol 3-phosphate + Phosphatidylglycerol (dihexadecanoyl, n-C16:0) in the periplasm. Cardiolipin hydrolase (periplasm, n-C16:0), no gene assigned.
- H2O + 1,2-dihexadecanoyl-sn-glycerol 3-phosphate -> 2-hexadecanoyl-sn-glycerol 3-phosphate + Hexadecanoate (n-C16:0) in the periplasm. Phospholipase A1 (phosphatidate, n-C16:0) (periplasm) (EC 3.1.1.32), encoded by WP_084267963.1.
- H2O + 1,2-dihexadecanoyl-sn-glycerol 3-phosphate -> 1-hexadecanoyl-sn-glycerol 3-phosphate + H+ + Hexadecanoate (n-C16:0) in the periplasm. Phospholipase A2 (phosphatidate, n-C16:0) (periplasm) (EC 3.1.1.4), encoded by WP_084267963.1.
- 1-hexadecanoyl-sn-glycerol 3-phosphate + H2O -> Glycerol 3-phosphate + H+ + Hexadecanoate (n-C16:0) in the periplasm. Lysophospholipase L1 (2-acylglycerophosphotidate, n-C16:0) (periplasm) (EC 3.1.1.5), encoded by WP_066334342.1.
- H2O + Phosphatidylglycerol (dihexadecanoyl, n-C16:0) -> 2-Acyl-sn-glycero-3-phosphoglycerol (n-C16:0) + H+ + Hexadecanoate (n-C16:0) in the periplasm. Phospholipase A1 (phosphatidylglycerol, n-C16:0) (periplasm), encoded by WP_084267963.1.
- H2O + Phosphatidylglycerol (dihexadecanoyl, n-C16:0) -> 1-Acyl-sn-glycero-3-phosphoglycerol (n-C16:0) + H+ + Hexadecanoate (n-C16:0) in the periplasm. Phospholipase A2 (phosphatidylglycerol, n-C16:0) (periplasm), encoded by WP_084267963.1.
- 1-Acyl-sn-glycero-3-phosphoglycerol (n-C16:0) + H2O -> Glycerophosphoglycerol + H+ + Hexadecanoate (n-C16:0) in the periplasm. Lysophospholipase L1 (2-acylglycerophosphoglycerol, n-C16:0) (periplasm), encoded by WP_066334342.1.
- 2 Phosphatidylglycerol (dihexadec-9-enoyl, n-C16:1) <-> Cardiolipin (tetrahexadec-9-enoyl, n-C16:1) + Glycerol in the periplasm. Cardiolipin synthase (periplasmic, n-C16:1), encoded by WP_066333519.1 or WP_066335353.1 or WP_084267681.1.
- Cardiolipin (tetrahexadec-9-enoyl, n-C16:1) + H2O -> H+ + 1,2-dihexadec-9-enoyl-sn-glycerol 3-phosphate + Phosphatidylglycerol (dihexadec-9-enoyl, n-C16:1) in the periplasm. Cardiolipin hydrolase (periplasm, n-C16:1), no gene assigned.
- H2O + 1,2-dihexadec-9-enoyl-sn-glycerol 3-phosphate -> 2-hexadec-9-enoyl-sn-glycerol 3-phosphate + Hexadecenoate (n-C16:1) in the periplasm. Phospholipase A1 (phosphatidate, n-C16:1) (periplasm), encoded by WP_084267963.1.
- H2O + 1,2-dihexadec-9-enoyl-sn-glycerol 3-phosphate -> 1-hexadec-9-enoyl-sn-glycerol 3-phosphate + H+ + Hexadecenoate (n-C16:1) in the periplasm. Phospholipase A2 (phosphatidate, n-C16:1) (periplasm), encoded by WP_084267963.1.
- 1-hexadec-9-enoyl-sn-glycerol 3-phosphate + H2O -> Glycerol 3-phosphate + H+ + Hexadecenoate (n-C16:1) in the periplasm. Lysophospholipase L1 (2-acylglycerophosphotidate, n-C16:1) (periplasm), encoded by WP_066334342.1.
- H2O + Phosphatidylglycerol (dihexadec-9-enoyl, n-C16:1) -> 2-Acyl-sn-glycero-3-phosphoglycerol (n-C16:1) + H+ + Hexadecenoate (n-C16:1) in the periplasm. Phospholipase A1 (phosphatidylglycerol, n-C16:1) (periplasm), encoded by WP_084267963.1.
- H2O + Phosphatidylglycerol (dihexadec-9-enoyl, n-C16:1) -> 1-Acyl-sn-glycero-3-phosphoglycerol (n-C16:1) + H+ + Hexadecenoate (n-C16:1) in the periplasm. Phospholipase A2 (phosphatidylglycerol, n-C16:1) (periplasm), encoded by WP_084267963.1.
- 1-Acyl-sn-glycero-3-phosphoglycerol (n-C16:1) + H2O -> Glycerophosphoglycerol + H+ + Hexadecenoate (n-C16:1) in the periplasm. Lysophospholipase L1 (2-acylglycerophosphoglycerol, n-C16:1) (periplasm), encoded by WP_066334342.1.
- 2 Phosphatidylglycerol (dioctadecanoyl, n-C18:0) <-> Cardiolipin (tetraoctadecanoyl, n-C18:0) + Glycerol in the periplasm. Cardiolipin synthase (periplasmic, n-C18:0), encoded by WP_066333519.1 or WP_066335353.1 or WP_084267681.1.
- Cardiolipin (tetraoctadecanoyl, n-C18:0) + H2O -> H+ + 1,2-dioctadecanoyl-sn-glycerol 3-phosphate + Phosphatidylglycerol (dioctadecanoyl, n-C18:0) in the periplasm. Cardiolipin hydrolase (periplasm, n-C18:0), no gene assigned.
- H2O + 1,2-dioctadecanoyl-sn-glycerol 3-phosphate -> 2-octadecanoyl-sn-glycerol 3-phosphate + Octadecanoate (n-C18:0) in the periplasm. Phospholipase A1 (phosphatidate, n-C18:0) (periplasm) (EC 3.1.1.32), encoded by WP_084267963.1.
- H2O + 1,2-dioctadecanoyl-sn-glycerol 3-phosphate -> 1-octadecanoyl-sn-glycerol 3-phosphate + H+ + Octadecanoate (n-C18:0) in the periplasm. Phospholipase A2 (phosphatidate, n-C18:0) (periplasm) (EC 3.1.1.4), encoded by WP_084267963.1.
- 1-octadecanoyl-sn-glycerol 3-phosphate + H2O -> Glycerol 3-phosphate + H+ + Octadecanoate (n-C18:0) in the periplasm. Lysophospholipase L1 (2-acylglycerophosphotidate, n-C18:0) (periplasm) (EC 3.1.1.5), encoded by WP_066334342.1.
- H2O + Phosphatidylglycerol (dioctadecanoyl, n-C18:0) -> 2-Acyl-sn-glycero-3-phosphoglycerol (n-C18:0) + H+ + Octadecanoate (n-C18:0) in the periplasm. Phospholipase A1 (phosphatidylglycerol, n-C18:0) (periplasm), encoded by WP_084267963.1.
- H2O + Phosphatidylglycerol (dioctadecanoyl, n-C18:0) -> 1-Acyl-sn-glycero-3-phosphoglycerol (n-C18:0) + H+ + Octadecanoate (n-C18:0) in the periplasm. Phospholipase A2 (phosphatidylglycerol, n-C18:0) (periplasm), encoded by WP_084267963.1.
- 1-Acyl-sn-glycero-3-phosphoglycerol (n-C18:0) + H2O -> Glycerophosphoglycerol + H+ + Octadecanoate (n-C18:0) in the periplasm. Lysophospholipase L1 (2-acylglycerophosphoglycerol, n-C18:0) (periplasm), encoded by WP_066334342.1.
- 2 Phosphatidylglycerol (dioctadec-11-enoyl, n-C18:1) <-> Cardiolipin (tetraoctadec-11-enoyl, n-C18:1) + Glycerol in the periplasm. Cardiolipin synthase (periplasmic, n-C18:1), encoded by WP_066333519.1 or WP_066335353.1 or WP_084267681.1.
- Cardiolipin (tetraoctadec-11-enoyl, n-C18:1) + H2O -> H+ + 1,2-dioctadec-11-enoyl-sn-glycerol 3-phosphate + Phosphatidylglycerol (dioctadec-11-enoyl, n-C18:1) in the periplasm. Cardiolipin hydrolase (periplasm, n-C18:1), no gene assigned.
- H2O + 1,2-dioctadec-11-enoyl-sn-glycerol 3-phosphate -> 2-octadec-11-enoyl-sn-glycerol 3-phosphate + Octadecenoate (n-C18:1) in the periplasm. Phospholipase A1 (phosphatidate, n-C18:1) (periplasm), encoded by WP_084267963.1.
- H2O + 1,2-dioctadec-11-enoyl-sn-glycerol 3-phosphate -> 1-octadec-11-enoyl-sn-glycerol 3-phosphate + H+ + Octadecenoate (n-C18:1) in the periplasm. Phospholipase A2 (phosphatidate, n-C18:1) (periplasm), encoded by WP_084267963.1.
- 1-octadec-11-enoyl-sn-glycerol 3-phosphate + H2O -> Glycerol 3-phosphate + H+ + Octadecenoate (n-C18:1) in the periplasm. Lysophospholipase L1 (2-acylglycerophosphotidate, n-C18:1) (periplasm), encoded by WP_066334342.1.
- H2O + Phosphatidylglycerol (dioctadec-11-enoyl, n-C18:1) -> 2-Acyl-sn-glycero-3-phosphoglycerol (n-C18:1) + H+ + Octadecenoate (n-C18:1) in the periplasm. Phospholipase A1 (phosphatidylglycerol, n-C18:1) (periplasm), encoded by WP_084267963.1.
- H2O + Phosphatidylglycerol (dioctadec-11-enoyl, n-C18:1) -> 1-Acyl-sn-glycero-3-phosphoglycerol (n-C18:1) + H+ + Octadecenoate (n-C18:1) in the periplasm. Phospholipase A2 (phosphatidylglycerol, n-C18:1) (periplasm), encoded by WP_084267963.1.
- 1-Acyl-sn-glycero-3-phosphoglycerol (n-C18:1) + H2O -> Glycerophosphoglycerol + H+ + Octadecenoate (n-C18:1) in the periplasm. Lysophospholipase L1 (2-acylglycerophosphoglycerol, n-C18:1) (periplasm), encoded by WP_066334342.1.
- H2O + Phosphatidylglycerophosphate (ditetradecanoyl, n-C14:0) -> Phosphatidylglycerol (ditetradecanoyl, n-C14:0) + Phosphate in the periplasm. Phosphatidylglycerol phosphate phosphatase (periplasm, n-C14:0), encoded by WP_066330786.1.
- H2O + Phosphatidylglycerophosphate (ditetradec-7-enoyl, n-C14:1) -> Phosphatidylglycerol (ditetradec-7-enoyl, n-C14:1) + Phosphate in the periplasm. Phosphatidylglycerol phosphate phosphatase (periplasm, n-C14:1), encoded by WP_066330786.1.
- H2O + Phosphatidylglycerophosphate (dihexadecanoyl, n-C16:0) -> Phosphatidylglycerol (dihexadecanoyl, n-C16:0) + Phosphate in the periplasm. Phosphatidylglycerol phosphate phosphatase (periplasm, n-C16:0) (EC 3.1.3.27), encoded by WP_066330786.1.
- H2O + Phosphatidylglycerophosphate (dihexadec-9-enoyl, n-C16:1) -> Phosphatidylglycerol (dihexadec-9-enoyl, n-C16:1) + Phosphate in the periplasm. Phosphatidylglycerol phosphate phosphatase (periplasm, n-C16:1) (EC 3.1.3.27), encoded by WP_066330786.1.
- H2O + Phosphatidylglycerophosphate (dioctadecanoyl, n-C18:0) -> Phosphatidylglycerol (dioctadecanoyl, n-C18:0) + Phosphate in the periplasm. Phosphatidylglycerol phosphate phosphatase (periplasm, n-C18:0) (EC 3.1.3.27), encoded by WP_066330786.1.
- H2O + Phosphatidylglycerophosphate (dioctadec-11-enoyl, n-C18:1) -> Phosphatidylglycerol (dioctadec-11-enoyl, n-C18:1) + Phosphate in the periplasm. Phosphatidylglycerol phosphate phosphatase (periplasm, n-C18:1) (EC 3.1.3.27), encoded by WP_066330786.1.
- H2O + Phosphatidylethanolamine (didodecanoyl, n-C12:0) -> 2-Acyl-sn-glycero-3-phosphoethanolamine (n-C12:0) + Dodecanoate (n-C12:0) + H+ in the periplasm. Phospholipase A1 (phosphatidylethanolamine, n-C12:0) (periplasm), encoded by WP_084267963.1.
- H2O + Phosphatidylethanolamine (ditetradecanoyl, n-C14:0) -> 2-Acyl-sn-glycero-3-phosphoethanolamine (n-C14:0) + H+ + Tetradecanoate (n-C14:0) in the periplasm. Phospholipase A1 (phosphatidylethanolamine, n-C14:0) (periplasm), encoded by WP_084267963.1.
- H2O + Phosphatidylethanolamine (ditetradec-7-enoyl, n-C14:1) -> 2-Acyl-sn-glycero-3-phosphoethanolamine (n-C14:1) + H+ + Tetradecenoate (n-C14:1) in the periplasm. Phospholipase A1 (phosphatidylethanolamine, n-C14:1) (periplasm), encoded by WP_084267963.1.
- H2O + Phosphatidylethanolamine (dihexadecanoyl, n-C16:0) -> 2-Acyl-sn-glycero-3-phosphoethanolamine (n-C16:0) + H+ + Hexadecanoate (n-C16:0) in the periplasm. Phospholipase A1 (phosphatidylethanolamine, n-C16:0) (periplasm) (EC 3.1.1.32), encoded by WP_084267963.1.
- H2O + Phosphatidylethanolamine (dihexadec-9enoyl, n-C16:1) -> 2-Acyl-sn-glycero-3-phosphoethanolamine (n-C16:1) + H+ + Hexadecenoate (n-C16:1) in the periplasm. Phospholipase A1 (phosphatidylethanolamine, n-C16:1) (periplasm), encoded by WP_084267963.1.
- H2O + Phosphatidylethanolamine (dioctadecanoyl, n-C18:0) -> 2-Acyl-sn-glycero-3-phosphoethanolamine (n-C18:0) + H+ + Octadecanoate (n-C18:0) in the periplasm. Phospholipase A1 (phosphatidylethanolamine, n-C18:0) (periplasm) (EC 3.1.1.32), encoded by WP_084267963.1.
- H2O + Phosphatidylethanolamine (dioctadec-11-enoyl, n-C18:1) -> 2-Acyl-sn-glycero-3-phosphoethanolamine (n-C18:1) + H+ + Octadecenoate (n-C18:1) in the periplasm. Phospholipase A1 (phosphatidylethanolamine, n-C18:1) (periplasm), encoded by WP_084267963.1.
- H2O + Phosphatidylethanolamine (didodecanoyl, n-C12:0) -> 1-Acyl-sn-glycero-3-phosphoethanolamine (n-C12:0) + Dodecanoate (n-C12:0) + H+ in the periplasm. Phospholipase A2 (phosphatidylethanolamine, n-C12:0) (periplasm), encoded by WP_084267963.1.
- 1-Acyl-sn-glycero-3-phosphoethanolamine (n-C12:0) + H2O -> Dodecanoate (n-C12:0) + Sn-Glycero-3-phosphoethanolamine + H+ in the periplasm. Lysophospholipase L1 (2-acylglycerophosphoethanolamine, n-C12:0) (periplasm), encoded by WP_066334342.1.
- H2O + Phosphatidylethanolamine (ditetradecanoyl, n-C14:0) -> 1-Acyl-sn-glycero-3-phosphoethanolamine (n-C14:0) + H+ + Tetradecanoate (n-C14:0) in the periplasm. Phospholipase A2 (phosphatidylethanolamine, n-C14:0) (periplasm), encoded by WP_084267963.1.
- 1-Acyl-sn-glycero-3-phosphoethanolamine (n-C14:0) + H2O -> Sn-Glycero-3-phosphoethanolamine + H+ + Tetradecanoate (n-C14:0) in the periplasm. Lysophospholipase L1 (2-acylglycerophosphoethanolamine, n-C14:0) (periplasm), encoded by WP_066334342.1.
- H2O + Phosphatidylethanolamine (ditetradec-7-enoyl, n-C14:1) -> 1-Acyl-sn-glycero-3-phosphoethanolamine (n-C14:1) + H+ + Tetradecenoate (n-C14:1) in the periplasm. Phospholipase A2 (phosphatidylethanolamine, n-C14:1) (periplasm), encoded by WP_084267963.1.
- 1-Acyl-sn-glycero-3-phosphoethanolamine (n-C14:1) + H2O -> Sn-Glycero-3-phosphoethanolamine + H+ + Tetradecenoate (n-C14:1) in the periplasm. Lysophospholipase L1 (2-acylglycerophosphoethanolamine, n-C14:1) (periplasm), encoded by WP_066334342.1.
- H2O + Phosphatidylethanolamine (dihexadecanoyl, n-C16:0) -> 1-Acyl-sn-glycero-3-phosphoethanolamine (n-C16:0) + H+ + Hexadecanoate (n-C16:0) in the periplasm. Phospholipase A2 (phosphatidylethanolamine, n-C16:0) (periplasm), encoded by WP_084267963.1.
- 1-Acyl-sn-glycero-3-phosphoethanolamine (n-C16:0) + H2O -> Sn-Glycero-3-phosphoethanolamine + H+ + Hexadecanoate (n-C16:0) in the periplasm. Lysophospholipase L1 (2-acylglycerophosphoethanolamine, n-C16:0) (periplasm), encoded by WP_066334342.1.
- H2O + Phosphatidylethanolamine (dihexadec-9enoyl, n-C16:1) -> 1-Acyl-sn-glycero-3-phosphoethanolamine (n-C16:1) + H+ + Hexadecenoate (n-C16:1) in the periplasm. Phospholipase A2 (phosphatidylethanolamine, n-C16:1) (periplasm), encoded by WP_084267963.1.
- 1-Acyl-sn-glycero-3-phosphoethanolamine (n-C16:1) + H2O -> Sn-Glycero-3-phosphoethanolamine + H+ + Hexadecenoate (n-C16:1) in the periplasm. Lysophospholipase L1 (2-acylglycerophosphoethanolamine, n-C16:1) (periplasm), encoded by WP_066334342.1.
- H2O + Phosphatidylethanolamine (dioctadecanoyl, n-C18:0) -> 1-Acyl-sn-glycero-3-phosphoethanolamine (n-C18:0) + H+ + Octadecanoate (n-C18:0) in the periplasm. Phospholipase A2 (phosphatidylethanolamine, n-C18:0) (periplasm), encoded by WP_084267963.1.
- 1-Acyl-sn-glycero-3-phosphoethanolamine (n-C18:0) + H2O -> Sn-Glycero-3-phosphoethanolamine + H+ + Octadecanoate (n-C18:0) in the periplasm. Lysophospholipase L1 (2-acylglycerophosphoethanolamine, n-C18:0) (periplasm), encoded by WP_066334342.1.
- H2O + Phosphatidylethanolamine (dioctadec-11-enoyl, n-C18:1) -> 1-Acyl-sn-glycero-3-phosphoethanolamine (n-C18:1) + H+ + Octadecenoate (n-C18:1) in the periplasm. Phospholipase A2 (phosphatidylethanolamine, n-C18:1) (periplasm), encoded by WP_084267963.1.
- 1-Acyl-sn-glycero-3-phosphoethanolamine (n-C18:1) + H2O -> Sn-Glycero-3-phosphoethanolamine + H+ + Octadecenoate (n-C18:1) in the periplasm. Lysophospholipase L1 (2-acylglycerophosphoethanolamine, n-C18:1) (periplasm), encoded by WP_066334342.1.